MapMan bin: Protein modification > targeting peptide maturation > mitochondrion > MPP mitochondrial signal peptidase heterodimer > subunit alpha
Species: Vaccinium macrocarpon
Database: MapMan bin assignment (PLAZA 5.0)
Identifier: 18.11.2.2.1
Parent bin: Protein modification > targeting peptide maturation > mitochondrion > MPP mitochondrial signal peptidase heterodimer

Genes assigned to this bin (2):
- vmacro06259
- vmacro10832
